L-lysine degradation via saccharopine pathway in Plesiomonas shigelloides 302-73

Class: Amino-acid degradation. Proteins placed by automatic annotation (unreviewed entries).

Sub-pathway: glutaryl-CoA from L-lysine
Step 6 of 6: dihydrolipoyllysine-residue succinyltransferase (EC 2.3.1.61). Genes: PLESHI_13123 (R8ANI2)
  N(6)-[(R)-dihydrolipoyl]-L-lysyl-[protein] + succinyl-CoA = N(6)-[(R)-S(8)-succinyldihydrolipoyl]-L-lysyl-[protein] + CoA [RHEA:15213]
